Organism: Elaeis guineensis
Source: MapMan bin assignment (PLAZA 5.0)

Scaffold component Nop56 (2):
p5.00_sc00032_p0121, p5.00_sc00172_p0017

Scaffold component Nop58 (2):
p5.00_sc00032_p0142, p5.00_sc00211_p0021

Component Snu13 (2):
p5.00_sc00011_p0107, p5.00_sc00123_p0039

Auxiliary assembly component NUFIP (1):
p5.00_sc00015_p0119

MapMan bin: Protein biosynthesis > ribosome biogenesis > rRNA biosynthesis > post-transcriptional rRNA modification > methylation > C/D small nucleolar ribonucleoprotein (snoRNP) rRNA methylation complex
Identifier: 17.1.1.2.1.5
Parent bin: Protein biosynthesis > ribosome biogenesis > rRNA biosynthesis > post-transcriptional rRNA modification > methylation
Child terms with annotated genes: Protein biosynthesis > ribosome biogenesis > rRNA biosynthesis > post-transcriptional rRNA modification > methylation > C/D small nucleolar ribonucleoprotein (snoRNP) rRNA methylation complex > snoRNP scaffold component Nop56 (2); Protein biosynthesis > ribosome biogenesis > rRNA biosynthesis > post-transcriptional rRNA modification > methylation > C/D small nucleolar ribonucleoprotein (snoRNP) rRNA methylation complex > snoRNP scaffold component Nop58 (2); Protein biosynthesis > ribosome biogenesis > rRNA biosynthesis > post-transcriptional rRNA modification > methylation > C/D small nucleolar ribonucleoprotein (snoRNP) rRNA methylation complex > component Snu13 (2); Protein biosynthesis > ribosome biogenesis > rRNA biosynthesis > post-transcriptional rRNA modification > methylation > C/D small nucleolar ribonucleoprotein (snoRNP) rRNA methylation complex > auxiliary assembly component NUFIP (1)
